Phosphonate and phosphinate metabolism - Triticum aestivum (bread wheat)
KEGG pathway taes00440
Organism: Triticum aestivum (bread wheat) (Eukaryotes > Plants > Monocots > Grass family)
The steps and any description are KEGG's general ones. This genome's genes are matched to them by orthology.
Class: Metabolism > Metabolism of other amino acids

[Reactions]
- 2-Aminoethylphosphonate => CMP-2-aminoethylphosphonate. CTP + 2-Aminoethylphosphonate <=> Diphosphate + CMP-2-aminoethylphosphonate (R04247, EC 2.7.7.14). Catalysed by ethanolamine-phosphate cytidylyltransferase: 123062623, 123071442, 123079780, 123086429, 123091565, 123096520, 123103140, 123111337, 123120389.
- CMP-2-aminoethylphosphonate => Diacylglyceryl-2-aminoethylphosphonate. CMP-2-aminoethylphosphonate + 1,2-Diacyl-sn-glycerol <=> CMP + Diacylglyceryl-2-aminoethylphosphonate (R04920, EC 2.7.8.1). Catalysed by ethanolaminephosphotransferase: 100415864, 100415883, 123131911, 123135905, 123155757, 123163916.
- N-Trimethyl-2-aminoethylphosphonate => CMP-N-trimethyl-2-aminoethylphosphonate. CTP + N-Trimethyl-2-aminoethylphosphonate <=> Diphosphate + CMP-N-trimethyl-2-aminoethylphosphonate (R02590, EC 2.7.7.15). Catalysed by choline-phosphate cytidylyltransferase: 123050771, 123126477, 123132553, 123136627, 123144138, 123181500.
